MapMan bin: Protein biosynthesis > translation initiation > Pre-Initiation Complex (PIC) module > eIF3 mRNA-to-PIC binding complex > component eIF3i
Species: Ceratophyllum demersum
Database: MapMan bin assignment (PLAZA 5.0)
Identifier: 17.4.1.3.9
Parent bin: Protein biosynthesis > translation initiation > Pre-Initiation Complex (PIC) module > eIF3 mRNA-to-PIC binding complex

Genes assigned to this bin (1):
- CDE05G1287
